Clusters of the STRING functional association network
Organism: Solanum tuberosum
Each line gives the genes, then the name.

M0ZXF0_SOLTU, M1ACA0_SOLTU, M1B1U0_SOLTU, M1BDQ1_SOLTU, M1CN37_SOLTU, M1DPH1_SOLTU -> Mixed, incl. Hydroxyphenylpyruvate reductase activity, and Formate dehydrogenase (NAD+) activity
M0ZN11_SOLTU, M0ZQP4_SOLTU, M1ABN2_SOLTU, M1B6T3_SOLTU, M1BCC6_SOLTU, M1BET6_SOLTU, M1BKP9_SOLTU, M1C2G6_SOLTU, M1D2A4_SOLTU, M1DAK5_SOLTU, M1DFG7_SOLTU, M1DZY5_SOLTU -> Aldo-keto reductase family 4A/B, and Aldo/keto reductase family
M0ZN11_SOLTU, M0ZQP4_SOLTU, M1ABN2_SOLTU, M1B6T3_SOLTU, M1BCC6_SOLTU, M1C2G6_SOLTU -> Aldo-keto reductase, and Aldo/keto reductase family
M0ZGH1_SOLTU, M0ZIT8_SOLTU, M0ZM85_SOLTU, M0ZRV1_SOLTU, M0ZSJ5_SOLTU, M1A4E9_SOLTU, M1A8Z1_SOLTU, M1AEK5_SOLTU, M1AGH1_SOLTU, M1AGQ9_SOLTU, M1AMU8_SOLTU, M1APU3_SOLTU, M1AQD9_SOLTU, M1ATT3_SOLTU, M1AUU1_SOLTU, M1B0C4_SOLTU, M1BCQ0_SOLTU, M1BJC0_SOLTU, M1BPQ8_SOLTU, M1BWK9_SOLTU, M1BWL8_SOLTU, M1BWN9_SOLTU, M1BZU3_SOLTU, M1C6M2_SOLTU, M1C7H4_SOLTU, M1CR47_SOLTU, M1CT12_SOLTU, M1D063_SOLTU, M1D312_SOLTU, M1DBY1_SOLTU -> Small-subunit processome, and WD repeat-containing protein PCN
M1A7Q6_SOLTU, M1C2S9_SOLTU, M1CYY3_SOLTU, M1DC41_SOLTU, M1DJ95_SOLTU -> Aldo-keto reductase, and Hydroxypyruvate reductase activity
M0ZIT8_SOLTU, M0ZM85_SOLTU, M0ZRV1_SOLTU, M0ZSJ5_SOLTU, M1A4E9_SOLTU, M1A8Z1_SOLTU, M1AEK5_SOLTU, M1AGH1_SOLTU, M1AGQ9_SOLTU, M1AMU8_SOLTU, M1APU3_SOLTU, M1AQD9_SOLTU, M1ATT3_SOLTU, M1AUU1_SOLTU, M1B0C4_SOLTU, M1BCQ0_SOLTU, M1BJC0_SOLTU, M1BPQ8_SOLTU, M1BWK9_SOLTU, M1BWL8_SOLTU, M1BZU3_SOLTU, M1C6M2_SOLTU, M1CT12_SOLTU, M1D063_SOLTU, M1D312_SOLTU -> Small-subunit processome, and WD repeat-containing protein PCN
M1AGX2_SOLTU, M1C7M3_SOLTU, M1CVT6_SOLTU, M1DDE3_SOLTU, M1DEA3_SOLTU -> Mixed, incl. Formate catabolic process, and Protein RETICULATA-related
M0ZIT8_SOLTU, M0ZSJ5_SOLTU, M1A4E9_SOLTU, M1A8Z1_SOLTU, M1AGH1_SOLTU, M1APU3_SOLTU, M1AQD9_SOLTU, M1ATT3_SOLTU, M1AUU1_SOLTU, M1B0C4_SOLTU, M1BJC0_SOLTU, M1BPQ8_SOLTU, M1BWL8_SOLTU, M1BZU3_SOLTU, M1C6M2_SOLTU, M1D063_SOLTU, M1D312_SOLTU -> Mixed, incl. 90S preribosome, and WD repeat-containing protein PCN
M1A274_SOLTU, M1A5A1_SOLTU, M1BR01_SOLTU, M1CQK6_SOLTU, M1CSB5_SOLTU, M1CVT8_SOLTU -> Diaminopimelate biosynthetic process, and Aldo-keto reductase
M0ZIA9_SOLTU, M0ZTB9_SOLTU, M0ZY72_SOLTU, M1A0U6_SOLTU, M1A1D9_SOLTU, M1A3D9_SOLTU, M1A6W5_SOLTU, M1AAD1_SOLTU, M1AD19_SOLTU, M1AD20_SOLTU, M1AHG2_SOLTU, M1AR91_SOLTU, M1B359_SOLTU, M1BGV1_SOLTU, M1BIA7_SOLTU, M1C8Q7_SOLTU, M1CCB0_SOLTU, M1CD12_SOLTU, M1CD13_SOLTU, M1CDF8_SOLTU, M1CG62_SOLTU, M1CNU3_SOLTU, M1CPK8_SOLTU, M1CQ74_SOLTU, M1CUS7_SOLTU, M1CV86_SOLTU, M1CV87_SOLTU, M1CZA3_SOLTU, M1D278_SOLTU, M1D6P3_SOLTU, M1DE98_SOLTU, M1DF78_SOLTU, M1DGY3_SOLTU, M1DHU6_SOLTU, M1DX71_SOLTU -> Medium-chain dehydrogenase/reductase, and NADPH-dependent FMN reductase
M0ZIA9_SOLTU, M0ZTB9_SOLTU, M0ZY72_SOLTU, M1A0U6_SOLTU, M1A3D9_SOLTU, M1A6W5_SOLTU, M1AAD1_SOLTU, M1AD19_SOLTU, M1AD20_SOLTU, M1AHG2_SOLTU, M1AR91_SOLTU, M1B359_SOLTU, M1BGV1_SOLTU, M1BIA7_SOLTU, M1C8Q7_SOLTU, M1CCB0_SOLTU, M1CD12_SOLTU, M1CD13_SOLTU, M1CDF8_SOLTU, M1CG62_SOLTU, M1CNU3_SOLTU, M1CQ74_SOLTU, M1CUS7_SOLTU, M1CZA3_SOLTU, M1D6P3_SOLTU, M1DE98_SOLTU, M1DF78_SOLTU, M1DGY3_SOLTU, M1DHU6_SOLTU, M1DX71_SOLTU -> Medium-chain dehydrogenase/reductase, and NADPH-dependent FMN reductase
M0ZIA9_SOLTU, M0ZTB9_SOLTU, M0ZY72_SOLTU, M1A0U6_SOLTU, M1A3D9_SOLTU, M1A6W5_SOLTU, M1AAD1_SOLTU, M1AD19_SOLTU, M1AD20_SOLTU, M1B359_SOLTU, M1BIA7_SOLTU, M1C8Q7_SOLTU, M1CCB0_SOLTU, M1CD12_SOLTU, M1CD13_SOLTU, M1CDF8_SOLTU, M1CG62_SOLTU, M1CNU3_SOLTU, M1CZA3_SOLTU, M1D6P3_SOLTU, M1DE98_SOLTU, M1DF78_SOLTU, M1DGY3_SOLTU, M1DX71_SOLTU -> NADPH-dependent FMN reductase, and Medium-chain dehydrogenase/reductase
M0ZIA9_SOLTU, M0ZTB9_SOLTU, M1A3D9_SOLTU, M1A6W5_SOLTU, M1AAD1_SOLTU, M1AD20_SOLTU, M1B359_SOLTU, M1BIA7_SOLTU, M1C8Q7_SOLTU, M1CCB0_SOLTU, M1CD13_SOLTU, M1CDF8_SOLTU, M1CG62_SOLTU, M1CZA3_SOLTU, M1D6P3_SOLTU, M1DE98_SOLTU, M1DGY3_SOLTU -> Mixed, incl. NADPH-dependent FMN reductase, and Medium-chain dehydrogenase/reductase
M0ZIA9_SOLTU, M1A6W5_SOLTU, M1AAD1_SOLTU, M1AD20_SOLTU, M1BIA7_SOLTU, M1C8Q7_SOLTU, M1CCB0_SOLTU, M1CD13_SOLTU, M1CDF8_SOLTU, M1D6P3_SOLTU, M1DE98_SOLTU, M1DGY3_SOLTU -> Mixed, incl. Flavoprotein WrbA-like, and Medium-chain dehydrogenase/reductase
M0ZSJ5_SOLTU, M1A4E9_SOLTU, M1A8Z1_SOLTU, M1AGH1_SOLTU, M1AQD9_SOLTU, M1BJC0_SOLTU, M1BPQ8_SOLTU, M1BWL8_SOLTU, M1BZU3_SOLTU, M1C6M2_SOLTU, M1D063_SOLTU, M1D312_SOLTU -> Mixed, incl. Pwp2p-containing subcomplex of 90S preribosome, and U3 snoRNA binding
M0ZTB9_SOLTU, M1A3D9_SOLTU, M1B359_SOLTU, M1CG62_SOLTU, M1CZA3_SOLTU -> NADPH-dependent FMN reductase, and NADH:flavin oxidoreductase/NADH oxidase, N-terminal
M1A0U6_SOLTU, M1AD19_SOLTU, M1CNU3_SOLTU, M1DF78_SOLTU, M1DX71_SOLTU -> Medium-chain dehydrogenase/reductase
M1A4E9_SOLTU, M1A8Z1_SOLTU, M1AGH1_SOLTU, M1AQD9_SOLTU, M1BZU3_SOLTU, M1C6M2_SOLTU, M1D063_SOLTU -> Pwp2p-containing subcomplex of 90S preribosome, and Suppressor of forked
M0ZLR2_SOLTU, M1AE34_SOLTU, M1AS48_SOLTU, M1BT00_SOLTU, M1C760_SOLTU, M1C761_SOLTU, M1CAH6_SOLTU, M1CER2_SOLTU, M1CJF3_SOLTU, M1CUS5_SOLTU, M1CUS6_SOLTU, M1CV84_SOLTU, M1D5W3_SOLTU -> Mixed, incl. E3 ubiquitin-protein ligase RNF170, and trans-2-enoyl-CoA reductase (NADPH) activity
M1AE34_SOLTU, M1AS48_SOLTU, M1BT00_SOLTU, M1CER2_SOLTU, M1D5W3_SOLTU -> NADH dehydrogenase complex, and Integral component of mitochondrial inner membrane
M1C760_SOLTU, M1C761_SOLTU, M1CJF3_SOLTU, M1CUS5_SOLTU, M1CUS6_SOLTU, M1CV84_SOLTU -> E3 ubiquitin-protein ligase RNF170, and trans-2-enoyl-CoA reductase (NADPH) activity
M0ZY05_SOLTU, M1ARG9_SOLTU, M1B340_SOLTU, M1B652_SOLTU, M1BU61_SOLTU, M1C6A3_SOLTU -> BAG domain, and VASt domain
M1A1I0_SOLTU, M1B8R6_SOLTU, M1BXA3_SOLTU, M1CJL2_SOLTU, M1DL22_SOLTU -> Regulation of respiratory gaseous exchange, and DNA/RNA helicase, ATP-dependent, DEAH-box type, conserved site
M0ZLN8_SOLTU, M0ZRU0_SOLTU, M0ZRU2_SOLTU, M1A358_SOLTU, M1A642_SOLTU, M1A679_SOLTU, M1ACS9_SOLTU, M1AF99_SOLTU, M1AFU4_SOLTU, M1AZ11_SOLTU, M1B4M8_SOLTU, M1B4T9_SOLTU, M1B4U1_SOLTU, M1B7G2_SOLTU, M1BHS6_SOLTU, M1BSR7_SOLTU, M1BTH6_SOLTU, M1C8U9_SOLTU, M1C8V0_SOLTU, M1CE45_SOLTU, M1CSA0_SOLTU, M1CWP7_SOLTU, M1CWT9_SOLTU, M1D6P1_SOLTU, M1D828_SOLTU, M1DMY9_SOLTU -> Mostly uncharacterized, incl. WD40-like beta propeller, and LysM domain
M0ZRU0_SOLTU, M0ZRU2_SOLTU, M1A679_SOLTU, M1AF99_SOLTU, M1AFU4_SOLTU, M1AZ11_SOLTU, M1B4M8_SOLTU, M1B4T9_SOLTU, M1B4U1_SOLTU, M1BSR7_SOLTU, M1BTH6_SOLTU, M1C8U9_SOLTU, M1C8V0_SOLTU, M1CWP7_SOLTU, M1CWT9_SOLTU -> Mixed, incl. LysM domain, and Jacalin-like lectin domain, plant
M0ZRU0_SOLTU, M0ZRU2_SOLTU, M1AZ11_SOLTU, M1B4M8_SOLTU, M1B4T9_SOLTU, M1B4U1_SOLTU, M1BSR7_SOLTU, M1BTH6_SOLTU, M1CWP7_SOLTU, M1CWT9_SOLTU -> Mixed, incl. LysM domain, and TraB/PryY-like
M0ZRU0_SOLTU, M1AZ11_SOLTU, M1BTH6_SOLTU, M1CWP7_SOLTU, M1CWT9_SOLTU -> Jacalin-like lectin domain, plant, and Malectin-like domain
M0ZLN8_SOLTU, M1A358_SOLTU, M1A642_SOLTU, M1ACS9_SOLTU, M1B7G2_SOLTU, M1BHS6_SOLTU, M1CE45_SOLTU, M1CSA0_SOLTU, M1D6P1_SOLTU, M1D828_SOLTU -> Mixed, incl. WD40-like beta propeller, and Malectin-like domain
M0ZLN8_SOLTU, M1A358_SOLTU, M1BHS6_SOLTU, M1CE45_SOLTU, M1D828_SOLTU -> WD40-like beta propeller, and Malectin-like domain
M0ZH01_SOLTU, M0ZH48_SOLTU, M0ZK54_SOLTU, M0ZLV4_SOLTU, M0ZR03_SOLTU, M0ZV96_SOLTU, M0ZVJ2_SOLTU, M0ZVS8_SOLTU, M0ZW77_SOLTU, M0ZWB5_SOLTU, M0ZWY9_SOLTU, M0ZZM6_SOLTU, M1A0P0_SOLTU, M1A6T8_SOLTU, M1A6T9_SOLTU, M1AIX9_SOLTU, M1ANX3_SOLTU, M1ARG0_SOLTU, M1AW68_SOLTU, M1AYA0_SOLTU, M1AYU0_SOLTU, M1B0A1_SOLTU, M1B0V3_SOLTU, M1B6A3_SOLTU, GntI, M1B6A5_SOLTU, M1B8I2_SOLTU, M1BA83_SOLTU, M1BAS5_SOLTU, M1BGQ8_SOLTU, M1BKC5_SOLTU, M1BKL9_SOLTU, M1BLL0_SOLTU, M1BY78_SOLTU, Xt1, M1CAK9_SOLTU, M1CFC2_SOLTU, M1CFN2_SOLTU, M1CGM4_SOLTU, M1CGQ8_SOLTU, M1CL83_SOLTU, M1CLA3_SOLTU, M1CM18_SOLTU, M1CMF4_SOLTU, M1CPN4_SOLTU, M1CPP0_SOLTU, M1CQY8_SOLTU, M1D0Z2_SOLTU, M1D353_SOLTU, M1D6H2_SOLTU, M1D6Q3_SOLTU, M1DJZ5_SOLTU, M1DK21_SOLTU, M1DVK7_SOLTU -> Mixed, incl. Mannan endo-1,4-beta-mannosidase-like, and Catalytic activity, acting on a glycoprotein
M0ZH48_SOLTU, M0ZV96_SOLTU, M0ZVJ2_SOLTU, M0ZVS8_SOLTU, M0ZW77_SOLTU, M0ZWB5_SOLTU, M1ANX3_SOLTU, M1ARG0_SOLTU, M1AW68_SOLTU, M1B0A1_SOLTU, M1B0V3_SOLTU, M1B8I2_SOLTU, M1BAS5_SOLTU, M1BKC5_SOLTU, M1BY78_SOLTU, M1CAK9_SOLTU, M1CGQ8_SOLTU, M1CLA3_SOLTU, M1CM18_SOLTU, M1CMF4_SOLTU, M1CPN4_SOLTU, M1CPP0_SOLTU, M1CQY8_SOLTU, M1D0Z2_SOLTU, M1D353_SOLTU, M1D6H2_SOLTU, M1D6Q3_SOLTU, M1DJZ5_SOLTU, M1DK21_SOLTU, M1DVK7_SOLTU -> Mixed, incl. Mannan endo-1,4-beta-mannosidase-like, and Beta-glucuronidase activity
M0ZH48_SOLTU, M0ZV96_SOLTU, M0ZVJ2_SOLTU, M0ZVS8_SOLTU, M0ZW77_SOLTU, M0ZWB5_SOLTU, M1ANX3_SOLTU, M1ARG0_SOLTU, M1AW68_SOLTU, M1B0A1_SOLTU, M1B0V3_SOLTU, M1B8I2_SOLTU, M1BAS5_SOLTU, M1BKC5_SOLTU, M1CAK9_SOLTU, M1CPP0_SOLTU, M1CQY8_SOLTU, M1D0Z2_SOLTU, M1D353_SOLTU, M1D6H2_SOLTU, M1D6Q3_SOLTU, M1DJZ5_SOLTU, M1DK21_SOLTU, M1DVK7_SOLTU -> Mannan endo-1,4-beta-mannosidase-like, and Beta-glucuronidase activity
M0ZH48_SOLTU, M0ZV96_SOLTU, M0ZVJ2_SOLTU, M0ZVS8_SOLTU, M0ZWB5_SOLTU, M1ARG0_SOLTU, M1B0A1_SOLTU, M1B0V3_SOLTU, M1B8I2_SOLTU, M1BKC5_SOLTU, M1CAK9_SOLTU, M1CQY8_SOLTU, M1D0Z2_SOLTU, M1D353_SOLTU, M1D6H2_SOLTU, M1D6Q3_SOLTU, M1DK21_SOLTU -> Mannan endo-1,4-beta-mannosidase-like, and Beta-glucuronidase activity
M0ZH48_SOLTU, M0ZWB5_SOLTU, M1ARG0_SOLTU, M1B0V3_SOLTU, M1B8I2_SOLTU, M1BKC5_SOLTU, M1CAK9_SOLTU, M1CQY8_SOLTU, M1D0Z2_SOLTU, M1D353_SOLTU, M1D6H2_SOLTU, M1D6Q3_SOLTU -> Beta-glucuronidase activity, and Mannan endo-1,4-beta-mannosidase-like
M0ZH48_SOLTU, M0ZWB5_SOLTU, M1B0V3_SOLTU, M1CAK9_SOLTU, M1CQY8_SOLTU, M1D353_SOLTU -> Beta-glucuronidase activity, and Glycoside hydrolase, family 5
M1ANX3_SOLTU, M1AW68_SOLTU, M1CPP0_SOLTU, M1DJZ5_SOLTU, M1DVK7_SOLTU -> Glycoside hydrolase, family 5, and Glycoside hydrolase family 9, His active site
M1BY78_SOLTU, M1CGQ8_SOLTU, M1CLA3_SOLTU, M1CM18_SOLTU, M1CMF4_SOLTU, M1CPN4_SOLTU -> Mixed, incl. tRNA (adenine) methyltransferase activity, and NADPH binding
M0ZH01_SOLTU, M0ZK54_SOLTU, M0ZLV4_SOLTU, M0ZR03_SOLTU, M1A0P0_SOLTU, M1A6T8_SOLTU, M1A6T9_SOLTU, M1AIX9_SOLTU, M1AYA0_SOLTU, M1B6A3_SOLTU, GntI, M1B6A5_SOLTU, M1BA83_SOLTU, M1BGQ8_SOLTU, M1BKL9_SOLTU, M1BLL0_SOLTU, Xt1, M1CFC2_SOLTU, M1CFN2_SOLTU, M1CGM4_SOLTU, M1CL83_SOLTU -> Mixed, incl. Catalytic activity, acting on a glycoprotein, and Lewis blood group biosynthesis
M0ZLV4_SOLTU, M0ZR03_SOLTU, M1A0P0_SOLTU, M1A6T8_SOLTU, M1A6T9_SOLTU, M1AIX9_SOLTU, M1B6A3_SOLTU, GntI, M1B6A5_SOLTU, M1BGQ8_SOLTU, M1BKL9_SOLTU, Xt1, M1CFC2_SOLTU, M1CFN2_SOLTU, M1CGM4_SOLTU, M1CL83_SOLTU -> Various types of N-glycan biosynthesis, and GNT-I family
M0ZLV4_SOLTU, M1A6T8_SOLTU, M1A6T9_SOLTU, M1AIX9_SOLTU, M1B6A3_SOLTU, GntI, M1BGQ8_SOLTU, M1BKL9_SOLTU, Xt1, M1CFC2_SOLTU, M1CGM4_SOLTU -> Lewis blood group biosynthesis, and N-glycan trimming and elongation in the cis-Golgi
